Pathway: Flagellar assembly - Anoxybacteroides amylolyticum
KEGG pathway aamy02040
Organism: Anoxybacteroides amylolyticum (Prokaryotes > Bacteria > Bacilli > Anoxybacteroides)
The steps and any description are KEGG's general ones. This genome's genes are matched to them by orthology.
Class: Cellular Processes > Cell motility

[Genes]
* fliE (GFC30_1512): flagellar hook-basal body complex protein FliE [K02408]
* fliF (GFC30_1513): flagellar M-ring protein FliF [K02409]
* fliG (GFC30_1514): flagellar motor switch protein FliG [K02410]
* fliH (GFC30_1515): flagellar assembly protein FliH [K02411]
* fliI (GFC30_1516): flagellar protein export ATPase FliI [K02412; EC 7.4.2.8]
* fliJ (GFC30_1517): flagellar export protein FliJ [K02413]
* GFC30_1519: flagellar hook-length control FliK family protein [K02414]
* GFC30_1522: flagellar basal body-associated FliL family protein [K02415]
* fliM (GFC30_1523): flagellar motor switch protein FliM [K02416]
* fliN (GFC30_1524): flagellar motor switch protein FliN [K02417]
* GFC30_1526: flagellar biosynthesis, FliO family protein [K02418]
* fliP (GFC30_1527): flagellar biosynthetic protein FliP [K02419]
* fliQ (GFC30_1528): flagellar biosynthetic protein FliQ [K02420]
* fliR (GFC30_1529): flagellar biosynthetic protein FliR [K02421]
* flhA (GFC30_1531): flagellar biosynthesis protein FlhA [K02400]
* flhB (GFC30_1530): flagellar biosynthetic protein FlhB [K02401]
* flgB (GFC30_1510): flagellar basal-body rod protein FlgB [K02387]
* flgC (GFC30_1511): flagellar basal-body rod protein FlgC [K02388]
* GFC30_1520: hypothetical protein [K02389]
* GFC30_1521: flagellar hook-basal body family protein [K02390]
* GFC30_394: flagellar hook-basal body family protein [K02391]
* GFC30_395: flagellar hook-basal body family protein [K02392]
* flgK (GFC30_508): flagellar hook-associated protein FlgK [K02396]
* flgL (GFC30_509): flagellar hook-associated protein 3 [K02397]
* GFC30_514: hypothetical protein [K02406]
* GFC30_527: flagellar hook-associated family protein [K02407]
* fliS (GFC30_528): flagellar protein FliS [K02422]
* GFC30_529: flagellar FliT family protein [K02423]
* GFC30_2726: motA/TolQ/ExbB proton channel family protein [K02556]
* GFC30_2727: membrane MotB of proton-channel complex MotA/MotB family protein [K02557]
* flgM (GFC30_506): flagellar biosynthesis anti-sigma factor FlgM [K02398]
* GFC30_1005: bacterial extracellular solute-binding s, 3 family protein [K02424]
* sigA (GFC30_2677): RNA polymerase sigma factor rpoD [K03086]
* rpoN (GFC30_577): RNA polymerase sigma-54 factor [K03092]
* sigD (GFC30_1540): RNA polymerase sigma-D factor [K02405]

[Related pathways]
* Bacterial chemotaxis; Bacterial secretion system
